Carbohydrate-active enzymes of one genome, by CAZy family (locus or protein name [GenBank protein]).
Glycoside Hydrolases (GH) in 105 proteins; GlycosylTransferases (GT) in 75 proteins; Polysaccharide Lyases (PL) in 8 proteins; Carbohydrate Esterases (CE) in 6 proteins; Carbohydrate-Binding Modules (CBM) in 24 proteins

GH1 (2): BER92_17195 [AOD16104.1]; BER93_17250 [AOD19533.1]
GH2 (2): BER93_13805 [AOD19000.1]; BER92_13770 [AOD15590.1]
GH3 (8): BER92_18215 [AOD16251.1]; BER93_13810 [AOD20065.1]; BER92_07015 [AOD14529.1]; BER92_13775 [AOD16646.1]; BER93_10795 [AOD18536.1]; BER92_10775 [AOD15136.1]; BER93_07030 [AOD17923.1]; BER93_18270 [AOD19682.1]
GH5 (6): BER93_18945 [AOD19784.1]; BER92_18885 [AOD16350.1]; BER93_13205 [AOD18906.1]; BER92_18895 [AOD16352.1]; BER93_18935 [AOD19782.1]; BER92_13180 [AOD15499.1]
GH5+CBM2 (2): BER93_02585 [AOD17201.1]; BER92_02580 [AOD13808.1]
GH9 (2): BER92_12630 [AOD15420.1]; BER93_12655 [AOD18826.1]
GH12 (2): BER92_03010 [AOD13876.1]; BER93_03015 [AOD17268.1]
GH13 (10): BER92_17585 [AOD16159.1]; BER93_04525 (fragment) [AOD17510.1]; BER92_04520 (fragment) [AOD14124.1]; BER93_18865 [AOD19776.1]; BER92_18810 [AOD16343.1]; BER93_03140 [AOD17289.1]; BER93_17640 [AOD19592.1]; BER93_18860 [AOD19775.1]; BER92_03140 [AOD13899.1]; BER92_18815 [AOD16344.1]
GH15 (4): BER92_01770 [AOD13688.1]; BER93_01760 [AOD17077.1]; BER92_03990 [AOD14036.1]; BER93_03990 [AOD17421.1]
GH18 (2): BER92_13760 [AOD15588.1]; BER93_13795 [AOD18998.1]
GH20 (2): BER93_13800 [AOD18999.1]; BER92_13765 [AOD15589.1]
GH23 (6): BER92_06875 [AOD14506.1]; BER92_16185 [AOD15954.1]; BER93_16230 [AOD19378.1]; BER93_19500 [AOD20179.1]; BER93_06885 [AOD17898.1]; BER92_19345 [AOD16759.1]
GH23+CBM50 (4): BER92_07130 [AOD14549.1]; BER93_14205 [AOD19061.1]; BER93_07145 [AOD17943.1]; BER92_14170 [AOD15650.1]
GH28 (4): BER92_02770 [AOD13840.1]; BER92_11960 [AOD15315.1]; BER93_02770 [AOD17231.1]; BER93_11985 [AOD18720.1]
GH29 (4): BER92_04235 [AOD16495.1]; BER93_13790 [AOD18997.1]; BER92_13755 [AOD15587.1]; BER93_04235 [AOD19934.1]
GH31 (2): BER93_10900 [AOD18555.1]; BER92_10880 [AOD15155.1]
GH35 (4): BER92_15410 [AOD15831.1]; BER93_10905 [AOD18556.1]; BER92_10885 [AOD15156.1]; BER93_15450 [AOD19251.1]
GH37 (2): BER92_02540 (TreA) [AOD13805.1]; BER93_02545 (TreA) [AOD17198.1]
GH73 (2): BER93_10305 (FlgJ) [AOD18463.1]; BER92_10285 (FlgJ) [AOD15065.1]
GH77 (2): BER92_17590 [AOD16160.1]; BER93_17645 [AOD19593.1]
GH84 (2): BER92_01595 [AOD13660.1]; BER93_01580 [AOD17048.1]
GH92 (2): BER93_15445 [AOD19250.1]; BER92_15405 [AOD15830.1]
GH95 (2): BER92_10875 [AOD16592.1]; BER93_10895 [AOD20019.1]
GH103 (6): BER93_02775 [AOD17232.1]; BER92_14510 [AOD16656.1]; BER93_19125 [AOD19813.1]; BER93_14545 [AOD20073.1]; BER92_19070 [AOD16380.1]; BER92_02775 [AOD13841.1]
GH125 (2): BER92_15400 [AOD15829.1]; BER93_15440 [AOD19249.1]
GH144 (1): BER92_08945 [AOD14846.1]
GH186 (2): BER92_00330 [AOD16423.1]; BER93_00335 [AOD19858.1]
GHnc (6): BER93_12880 [AOD20050.1]; BER92_12855 [AOD16630.1]; BER93_07755 [AOD19978.1]; BER92_07730 [AOD16547.1]; BER92_13985 [AOD16650.1]; BER93_14020 [AOD20068.1]
GT1 (2): BER92_18465 [AOD16293.1]; BER93_18515 [AOD19722.1]
GT2 (18): BER92_14040 [AOD16653.1]; BER93_15670 [AOD19288.1]; BER93_00955 [AOD16952.1]; BER93_02600 [AOD17204.1]; BER93_14075 [AOD20071.1]; BER92_04435 [AOD14108.1]; BER93_18440 [AOD19712.1]; BER93_01730 [AOD17072.1]; BER93_05795 [AOD17718.1]; BER92_02595 [AOD13811.1]; BER92_17080 [AOD16086.1]; BER92_15630 [AOD15867.1]; BER92_00965 [AOD13565.1]; BER92_05790 [AOD14331.1]; BER93_04435 [AOD17492.1]; BER92_01740 [AOD13683.1]; BER92_18390 [AOD16283.1]; BER93_17135 [AOD19515.1]
GT2+GT2 (2): BER92_10350 [AOD16586.1]; BER93_10370 [AOD20016.1]
GT2+GTnc (2): BER92_04130 [AOD14057.1]; BER93_04130 [AOD17441.1]
GT4 (10): BER93_03255 [AOD17307.1]; BER93_15710 [AOD19295.1]; BER92_06070 [AOD14374.1]; BER92_15670 [AOD15874.1]; BER92_15690 [AOD15878.1]; BER93_06075 [AOD17761.1]; BER92_03255 [AOD13918.1]; BER92_17185 [AOD16102.1]; BER93_15730 [AOD19299.1]; BER93_17240 [AOD19531.1]
GT5 (2): BER93_17660 [AOD19596.1]; BER92_17605 [AOD16163.1]
GT9 (2): BER92_14130 [AOD15643.1]; BER93_14165 [AOD19054.1]
GT19 (2): BER93_06380 [AOD19960.1]; BER92_06370 [AOD16524.1]
GT20 (2): BER92_03985 [AOD14035.1]; BER93_03985 [AOD17420.1]
GT26 (2): BER93_06100 [AOD17766.1]; BER92_06095 [AOD14379.1]
GT28 (2): BER92_03775 [AOD14006.1]; BER93_03775 [AOD17390.1]
GT30 (2): BER92_03270 [AOD13921.1]; BER93_03270 [AOD17310.1]
GT32 (2): BER92_12605 [AOD15416.1]; BER93_12630 [AOD18822.1]
GT41 (2): BER93_05020 [AOD17594.1]; BER92_05020 [AOD14209.1]
GT51 (6): BER93_05790 [AOD17717.1]; BER92_05785 [AOD14330.1]; BER92_03630 [AOD13982.1]; BER93_03630 [AOD17366.1]; BER92_04135 [AOD14058.1]; BER93_04135 [AOD17442.1]
GT70 (2): BER92_06085 [AOD14377.1]; BER93_06090 [AOD17764.1]
GT94 (2): BER92_06075 [AOD14375.1]; BER93_06080 [AOD17762.1]
GT119 (3): BER93_03770 [AOD17389.1]; BER93_02765 [AOD17230.1]; BER92_02765 [AOD13839.1]
GT121 (4): BER92_00970 [AOD13566.1]; BER93_00960 [AOD16953.1]; BER92_03260 [AOD13919.1]; BER93_03260 [AOD17308.1]
GTnc (4): BER93_04410 [AOD19938.1]; BER92_02410 [AOD13786.1]; BER93_02410 [AOD17180.1]; BER92_04410 [AOD16499.1]
PL1 (2): BER92_11955 [AOD16612.1]; BER93_11980 [AOD20034.1]
PL3 (2): BER92_12965 [AOD16632.1]; BER93_12990 [AOD20052.1]
PL9 (4): BER93_11100 [AOD18585.1]; BER92_01985 [AOD13722.1]; BER93_01985 [AOD17115.1]; BER92_11080 [AOD15185.1]
CE9 (2): BER92_02970 [AOD13870.1]; BER93_02975 [AOD17262.1]
CE11 (2): BER93_03805 [AOD17395.1]; BER92_03805 [AOD14011.1]
CE20 (2): BER92_10890 [AOD15157.1]; BER93_10910 [AOD18557.1]
CBM32 (2): BER92_08965 [AOD16561.1]; BER93_08985 [AOD19993.1]
CBM48+GH13 (10): BER92_17600 [AOD16162.1]; BER93_17655 [AOD19595.1]; BER93_02320 [AOD17171.1]; BER92_17595 [AOD16161.1]; BER93_17650 [AOD19594.1]; BER93_17630 [AOD19590.1]; BER92_17575 [AOD16157.1]; BER92_18805 [AOD16342.1]; BER92_02320 [AOD13777.1]; BER93_18855 [AOD19774.1]
CBM50 (6): BER92_00995 [AOD13571.1]; BER93_00985 [AOD16958.1]; BER93_08815 [AOD18216.1]; BER92_08790 [AOD14822.1]; BER93_00280 [AOD16858.1]; BER92_00275 [AOD13470.1]

The entry described above is Xanthomonas fragariae.